One subsystem of EMBL GEMs Pedobacter oryzae DSM 19973, a genome-scale metabolic model of Pedobacter oryzae DSM 19973: 4 reactions and 3 genes.
The model file names no subsystems; reactions are grouped by the subsystem or pathway that their identifiers have in BiGG, VMH, KEGG or MetaCyc, so a group may be only a fragment of its pathway.

- L-Alanine + H2O + Nicotinamide adenine dinucleotide -> H+ + Nicotinamide adenine dinucleotide - reduced + Ammonium + Pyruvate in the cytosol. L-alanine dehydrogenase (EC 1.4.1.1), encoded by WP_026897310.1.
- L-Glutamate 5-semialdehyde + H2O + Nicotinamide adenine dinucleotide -> L-Glutamate + 2 H+ + Nicotinamide adenine dinucleotide - reduced in the cytosol. PUTA3 (EC 1.2.1.88), encoded by WP_026899228.1.
- N2-Acetyl-L-ornithine + L-Glutamate <-> N-Acetyl-L-glutamate + Ornithine in the cytosol. Ornithine transacetylase (EC 2.3.1.35), encoded by WP_026897110.1.
- L-Homoserine + O-Phospho-L-serine -> O-Phospho-L-homoserine + L-Serine in the cytosol. Phosphoserine:homoserine phosphotransferase, no gene assigned.

Genes: WP_026897310.1, WP_026897110.1, WP_026899228.1

Subsystem: Amino Acid Metabolism